EMBL GEMs Carnobacterium divergens DSM 20623 66: Transport, extracellular
Organism: Carnobacterium divergens DSM 20623 66
29 reactions and 19 genes.
The model file names no subsystems; reactions are grouped by the subsystem or pathway that their identifiers have in BiGG, VMH, KEGG or MetaCyc, so a group may be only a fragment of its pathway.

1. Acetaldehyde reversible transport (ACALDt)
   Acetaldehyde [extracellular space] ⇌ Acetaldehyde [cytosol]
   Genes: none (spontaneous)

2. L arganine reversible transport via proton symport (ARGt2r)
   L-Arginine [extracellular space] + H+ [extracellular space] → L-Arginine [cytosol] + H+ [cytosol]
   Genes: DY202_RS03555

3. Butyrate transport via proton symport, reversible (BUTt2r)
   Butyrate (n-C4:0) [extracellular space] + H+ [extracellular space] ⇌ Butyrate (n-C4:0) [cytosol] + H+ [cytosol]

4. Lysine/Cadaverine antiporter (CADVt)
   1,5-Diaminopentane [cytosol] + H+ [extracellular space] + L-Lysine [extracellular space] → H+ [cytosol] + L-Lysine [cytosol] + 1,5-Diaminopentane [extracellular space]

5. CO2 transporter via diffusion (CO2t)
   CO2 [extracellular space] ⇌ CO2 [cytosol]
   Genes: none (spontaneous)

6. Deoxycytidine transport in via proton symport (DCYTt2)
   Deoxycytidine [extracellular space] + H+ [extracellular space] → Deoxycytidine [cytosol] + H+ [cytosol]
   Genes: DY202_RS00935

7. Deoxyribose transport via ABC system (DRIBabc)
   ATP [cytosol] + H2O [cytosol] + Deoxyribose [extracellular space] → ADP [cytosol] + H+ [cytosol] + Phosphate [cytosol] + Deoxyribose [cytosol]
   Genes: DY202_RS06200 and DY202_RS06195 and DY202_RS06190 and rbsD

8. Glyceraldehyde facilitated diffusion (GLYALDt)
   D-Glyceraldehyde [extracellular space] ⇌ D-Glyceraldehyde [cytosol]
   Genes: DY202_RS09160

9. Glycolate transport via proton symport, reversible (GLYCLTt2r)
   Glycolate [extracellular space] + H+ [extracellular space] ⇌ Glycolate [cytosol] + H+ [cytosol]

10. Glycerol transport via channel (GLYCt)
   Glycerol [cytosol] ⇌ Glycerol [extracellular space]
   Genes: DY202_RS09160

11. Guanine reversible transport via proton symport (GUAt2r)
   Guanine [extracellular space] + H+ [extracellular space] → Guanine [cytosol] + H+ [cytosol]
   Genes: DY202_RS04430 or DY202_RS10150

12. H2O transport via diffusion (H2Ot)
   H2O [extracellular space] ⇌ H2O [cytosol]
   Genes: WP_034573098.1 (can also be spontaneous)

13. H2St
   Hydrogen sulfide [extracellular space] ⇌ Hydrogen sulfide [cytosol]
   Genes: none (spontaneous)

14. Hypoxanthine reversible transport via proton symport (HXANt2r)
   H+ [extracellular space] + Hypoxanthine [extracellular space] → H+ [cytosol] + Hypoxanthine [cytosol]
   Genes: DY202_RS04430 or DY202_RS10150

15. Potassium reversible transport  via proton symport (Kt2r)
   H+ [extracellular space] + Potassium [extracellular space] → H+ [cytosol] + Potassium [cytosol]
   Genes: DY202_RS07500 or DY202_RS01870 or (DY202_RS07500 and DY202_RS05020)

16. Lactose transport via proton symport (LCTSt)
   H+ [extracellular space] + Lactose [extracellular space] ⇌ H+ [cytosol] + Lactose [cytosol]

17. L lysine reversible transport via proton symport (LYSt2r)
   H+ [extracellular space] + L-Lysine [extracellular space] → H+ [cytosol] + L-Lysine [cytosol]
   Genes: WP_034573562.1

18. Mannose-6-phosphate transport via phosphate antiport (MAN6Pt6_2)
   2 Phosphate [cytosol] + D-Mannose 6-phosphate [extracellular space] → D-Mannose 6-phosphate [cytosol] + 2 Phosphate [extracellular space]
   Genes: uhpT

19. Sodium proton antiporter  HNA is 11 (NAt3_1)
   Sodium [cytosol] + H+ [extracellular space] → H+ [cytosol] + Sodium [extracellular space]
   Genes: nhaC or WP_051915576.1

20. Sodium proton antiporter (H:NA is 1.5) (NAt3_15)
   2 Sodium [cytosol] + 3 H+ [extracellular space] → 3 H+ [cytosol] + 2 Sodium [extracellular space]
   Genes: DY202_RS08355

21. Ammonia reversible transport (NH4t)
   Ammonium [extracellular space] ⇌ Ammonium [cytosol]
   Genes: none (spontaneous)

22. NMN transport via NMN glycohydrolase (NMNt7), EC 3.2.2.14
   H2O [cytosol] + NMN [extracellular space] → H+ [cytosol] + Nicotinamide [cytosol] + Alpha-D-Ribose 5-phosphate [cytosol]

23. O2 transport  diffusion (O2t)
   O2 [extracellular space] ⇌ O2 [cytosol]
   Genes: none (spontaneous)

24. Pantothenate reversible transport via proton symport (PNTOt2)
   H+ [extracellular space] + (R)-Pantothenate [extracellular space] ⇌ H+ [cytosol] + (R)-Pantothenate [cytosol]

25. Putrescine/ornithine antiporter (PTRCORNt7)
   Ornithine [cytosol] + Putrescine [extracellular space] ⇌ Putrescine [cytosol] + Ornithine [extracellular space]
   Genes: DY202_RS08925

26. Succinate transport via proton symport (SUCCt2r)
   H+ [extracellular space] + Succinate [extracellular space] ⇌ H+ [cytosol] + Succinate [cytosol]

27. Thiamine transport in via proton symport (THMt2)
   H+ [extracellular space] + Thiamin [extracellular space] → H+ [cytosol] + Thiamin [cytosol]

28. Urea transport via facilitate diffusion (UREAt)
   Urea [extracellular space] ⇌ Urea [cytosol]
   Genes: DY202_RS09160

29. Uridine transport in via proton symport (URIt2)
   H+ [extracellular space] + Uridine [extracellular space] → H+ [cytosol] + Uridine [cytosol]
   Genes: DY202_RS00935